Propanoate metabolism in Eisenbergiella tayi ERR1022439
Subsystem of AGORA2 Eisenbergiella tayi ERR1022439, a genome-scale metabolic model of Eisenbergiella tayi ERR1022439, version 2.01. It holds 4 reactions and 17 genes.

reaction | equation | compartment | EC | gene rule | PMID
AACOAT: Acetoacetyl Coenzyme A:Acetate Coa-Transferase | Acetoacetate + ATP + CoA -> Acetoacetyl-CoA + AMP + Diphosphate | cytosol | 6.2.1.16 | (ERR1022439.contigs.RAST.CDS.814 or ERR1022439.contigs.RAST.CDS.2385 or ERR1022439.contigs.RAST.CDS.817 or ERR1022439.contigs.RAST.CDS.7654) and unknown gene | -
OBTFL: 2-Oxobutanoate formate lyase | 2-Oxobutanoate + CoA -> Formate + Propanoyl-CoA | cytosol | 2.3.1.54 | ERR1022439.contigs.RAST.CDS.2303 or ERR1022439.contigs.RAST.CDS.2825 or ERR1022439.contigs.RAST.CDS.5478 or ERR1022439.contigs.RAST.CDS.2280 or ERR1022439.contigs.RAST.CDS.5583 or ERR1022439.contigs.RAST.CDS.1688 or ERR1022439.contigs.RAST.CDS.1686 or ERR1022439.contigs.RAST.CDS.6946 or ERR1022439.contigs.RAST.CDS.626 | -
PTA2: Phosphate acetyltransferase | phosphate + Propanoyl-CoA -> CoA + Propanoyl phosphate | cytosol | 2.3.1.8 | ERR1022439.contigs.RAST.CDS.1629 | -
PPAKr: Propionate kinase | ADP + Propanoyl phosphate <-> ATP + Propionate | cytosol | 2.7.2.1 | ERR1022439.contigs.RAST.CDS.1628 or ERR1022439.contigs.RAST.CDS.1166 or ERR1022439.contigs.RAST.CDS.4307 | -

Genes: ERR1022439.contigs.RAST.CDS.814, ERR1022439.contigs.RAST.CDS.2385, ERR1022439.contigs.RAST.CDS.817, ERR1022439.contigs.RAST.CDS.7654, ERR1022439.contigs.RAST.CDS.2303, ERR1022439.contigs.RAST.CDS.2825, ERR1022439.contigs.RAST.CDS.5478, ERR1022439.contigs.RAST.CDS.2280, ERR1022439.contigs.RAST.CDS.5583, ERR1022439.contigs.RAST.CDS.1688, ERR1022439.contigs.RAST.CDS.1686, ERR1022439.contigs.RAST.CDS.6946, ERR1022439.contigs.RAST.CDS.626, ERR1022439.contigs.RAST.CDS.1628, ERR1022439.contigs.RAST.CDS.1166, ERR1022439.contigs.RAST.CDS.4307, ERR1022439.contigs.RAST.CDS.1629